A KEGG organism pathway
Organism: Jannaschia ovalis (Prokaryotes > Bacteria > Alphaproteobacteria > Jannaschia)
Derived from the reference map by orthology, which does not show that the pathway is active here.
Only part of this genome's gene assignments is listed here.

Reactions:
  Chorismate => Anthranilate. Chorismate + L-Glutamine <=> Anthranilate + Pyruvate + L-Glutamate (R00986, EC 4.1.3.27). Catalysed by anthranilate synthase component I: trpE (P8627_14785).

This pathway is Phenazine biosynthesis - Jannaschia ovalis.
KEGG pathway jov00405
Class: Metabolism > Biosynthesis of other secondary metabolites
